Organism: Apostasia shenzhenica. Proteins placed by automatic annotation (unreviewed entries).

Other members. Genes: CLH2 (AXF42_Ash014328, A0A2I0B0T7)

Pathway: chlorophyll degradation (porphyrin-containing compound metabolism) in Apostasia shenzhenica.
